DTDP-L-rhamnose biosynthesis in Agrilutibacter terrestris

Class: Carbohydrate biosynthesis. Proteins placed by automatic annotation (unreviewed entries).

Member: dTDP-4-dehydrorhamnose 3,5-epimerase (EC 5.1.3.13). Genes: rfbC (H8B22_02500, A0A7H0FYK0)
  dTDP-4-dehydro-6-deoxy-alpha-D-glucose = dTDP-4-dehydro-beta-L-rhamnose [RHEA:16969]
Member: dTDP-4-dehydrorhamnose reductase (EC 1.1.1.133). Genes: rfbD (H8B22_02495, A0A7H0FYJ9)
  dTDP-beta-L-rhamnose + NADP(+) = dTDP-4-dehydro-beta-L-rhamnose + NADPH + H(+) [RHEA:21796]
